Polycomb repressive complex - Pterocles gutturalis (yellow-throated sandgrouse)
KEGG pathway pguu03083
Organism: Pterocles gutturalis (yellow-throated sandgrouse) (Eukaryotes > Animals > Birds > other Neoaves)
The steps and any description are KEGG's general ones. This genome's genes are matched to them by orthology.
Class: Genetic Information Processing > Chromosome

Genes
EZH2 (104467158): histone-lysine N-methyltransferase EZH2 isoform X1 [K11430; EC 2.1.1.356]
EED (104458010): polycomb protein EED [K11462]
SUZ12 (104458714): polycomb protein SUZ12 [K11463]
RBBP4 (104458796): histone-binding protein RBBP4 [K10752]
104457659: histone-binding protein RBBP7 [K11659]
MTF2 (104460445): metal-response element-binding transcription factor 2 isoform X1 [K11485]
LCOR (104465003): ligand-dependent corepressor [K26260]
104465004: uncharacterized protein C10orf12-like [K26260]
AEBP2 (104472187): zinc finger protein AEBP2 [K17452]
JARID2 (104465272): protein Jumonji [K11478]
BAP1 (104465236): ubiquitin carboxyl-terminal hydrolase BAP1 [K08588; EC 3.4.19.12]
ASXL3 (104464218): putative Polycomb group protein ASXL3 [K11471]
ASXL1 (104469876): LOW QUALITY PROTEIN: putative Polycomb group protein ASXL1 [K11471]
OGT (104465751): UDP-N-acetylglucosamine--peptide N-acetylglucosaminyltransferase 110 kDa subunit [K09667; EC 2.4.1.255]
104463812: methyl-CpG-binding domain protein 5-like [K23219]
104466280: methyl-CpG-binding domain protein 5-like [K23219]
FOXK2 (104459471): forkhead box protein K2 [K09404]
FOXK1 (104470863): forkhead box protein K1 [K09404]
RNF2 (104470129): E3 ubiquitin-protein ligase RING2 [K10695; EC 2.3.2.27]
104461272: LOW QUALITY PROTEIN: polycomb complex protein BMI-1-like [K11459]
104463155: LOW QUALITY PROTEIN: chromobox protein homolog 6-like [K11453]
CBX7 (104470424): chromobox protein homolog 7 [K11454]
104461322: chromobox protein homolog 8-like [K11455]
PHC1 (104466128): polyhomeotic-like protein 1 [K11456]
PHC3 (104457803): polyhomeotic-like protein 3 [K11458]
SCML2 (104468755): sex comb on midleg-like protein 2 [K11465]
SCMH1 (104466976): polycomb protein SCMH1 [K11461]
UBE2D1 (104459990): ubiquitin-conjugating enzyme E2 D1 isoform X1 [K06689; EC 2.3.2.23]
104460545: ubiquitin-conjugating enzyme E2 D3 isoform X1 [K06689; EC 2.3.2.23]
104470962: ubiquitin-conjugating enzyme E2 D3-like [K06689; EC 2.3.2.23]
USP16 (104465770): ubiquitin carboxyl-terminal hydrolase 16 isoform X1 [K11844; EC 3.4.19.12]
104467508: LOW QUALITY PROTEIN: RING1 and YY1-binding protein-like [K11469]
YAF2 (104471612): YY1-associated factor 2 [K11468]
KDM2B (104470336): lysine-specific demethylase 2B [K10276; EC 1.14.11.27]
BCORL1 (104466962): BCL-6 corepressor-like protein 1 [K26199]
SKP1 (104459900): S-phase kinase-associated protein 1 [K03094]
USP7 (104468803): ubiquitin carboxyl-terminal hydrolase 7 [K11838; EC 3.4.19.12]
PCGF3 (104463833): polycomb group RING finger protein 3 [K11488]
PCGF5 (104468421): polycomb group RING finger protein 5 [K11489]
AUTS2 (104470038): autism susceptibility gene 2 protein [K23214]
104466420: autism susceptibility gene 2 protein-like [K26254]
DCAF7 (104469468): DDB1- and CUL4-associated factor 7 [K11805]
104459219: testis-expressed sequence 10 protein homolog [K14827]
CREBBP (104458372): CREB-binding protein [K04498; EC 2.3.1.48]
EP300 (104470743): histone acetyltransferase p300 [K04498; EC 2.3.1.48]
PCGF6 (104457417): polycomb group RING finger protein 6 [K11470]
104460057: transcription factor E2F6-like [K09390]
TFDP1 (104457481): transcription factor Dp-1 [K04683]
MGA (104459194): MAX gene-associated protein [K23399]
L3MBTL2 (104459643): lethal(3)malignant brain tumor-like protein 2 [K24387]
104460198: lethal(3)malignant brain tumor-like protein 3 [K24387]
104460302: lethal(3)malignant brain tumor-like protein 3 [K24387]
L3MBTL1 (104462021): lethal(3)malignant brain tumor-like protein 1 [K24387]
CBX3 (104467959): chromobox protein homolog 3 isoform X1 [K11586]
WDR5 (104462195): WD repeat-containing protein 5 [K14963]
104463362: LOW QUALITY PROTEIN: histone deacetylase 1-like [K06067; EC 3.5.1.98]
HDAC2 (104465943): histone deacetylase 2 [K06067; EC 3.5.1.98]
